Vitamin B6 metabolism - Kribbella qitaiheensis
KEGG pathway kqi00750
Organism: Kribbella qitaiheensis (Prokaryotes > Bacteria > Actinomycetota > Kribbella)
Derived from the reference map by orthology, which does not show that the pathway is active here.
Class: Metabolism > Metabolism of cofactors and vitamins

[Reactions]
- 2-Oxo-3-hydroxy-4-phosphobutanoate <=> O-Phospho-4-hydroxy-L-threonine. O-Phospho-4-hydroxy-L-threonine + 2-Oxoglutarate <=> 2-Oxo-3-hydroxy-4-phosphobutanoate + L-Glutamate (R05085, EC 2.6.1.52). Catalysed by phosphoserine aminotransferase: F1D05_14045.
- D-Ribose 5-phosphate + D-Glyceraldehyde 3-phosphate + L-Glutamine => Pyridoxal phosphate. D-Ribose 5-phosphate + D-Glyceraldehyde 3-phosphate + L-Glutamine <=> Pyridoxal phosphate + L-Glutamate + 3 H2O + Orthophosphate (R10089, EC 4.3.3.6). Catalysed by pyridoxal 5'-phosphate synthase pdxS subunit: pdxS (F1D05_00255); pyridoxal 5'-phosphate synthase pdxT subunit: pdxT (F1D05_00355).
- O-Phospho-4-hydroxy-L-threonine => 4-Hydroxy-L-threonine. O-Phospho-4-hydroxy-L-threonine + H2O <=> 4-Hydroxy-L-threonine + Orthophosphate (R05086, EC 4.2.3.1). Catalysed by threonine synthase: F1D05_07105, F1D05_07670, F1D05_25970.
- Pyridoxine <=> Pyridoxal. Pyridoxine + NADP+ <=> Pyridoxal + NADPH + H+ (R01708, EC 1.1.1.65). Catalysed by pyridoxine 4-dehydrogenase: F1D05_00135, F1D05_15720, F1D05_30610, F1D05_33595.
- Pyridoxal => Pyridoxal phosphate. ATP + Pyridoxal <=> ADP + Pyridoxal phosphate (R00174, EC 2.7.1.35). Catalysed by pyridoxine kinase: pdxY (F1D05_02620).
- Pyridoxine => Pyridoxine phosphate. ATP + Pyridoxine <=> ADP + Pyridoxine phosphate (R01909, EC 2.7.1.35). Catalysed by pyridoxine kinase: pdxY.
- Pyridoxamine => Pyridoxamine phosphate. ATP + Pyridoxamine <=> ADP + Pyridoxamine phosphate (R02493, EC 2.7.1.35). Catalysed by pyridoxine kinase: pdxY.

[Modules complete in this genome]
- Pyridoxal phosphate biosynthesis, R5P + glyceraldehyde-3P + glutamine => pyridoxal-P (M00916)
